# Solute transport > carrier-mediated transport > BART superfamily > AEC family > auxin efflux transporter (PIN)

Organism: Triticum aestivum
Source: MapMan bin assignment (PLAZA 5.0)

Genes assigned to this bin (44):
- LOC123058693 (probable auxin efflux carrier component 9)
- LOC123061581 (auxin efflux carrier component 3a)
- LOC123061687 (probable auxin efflux carrier component 8)
- LOC123063094 (probable auxin efflux carrier component 5a)
- LOC123065816 (probable auxin efflux carrier component 9)
- LOC123069364 (probable auxin efflux carrier component 3b)
- LOC123070213 (auxin efflux carrier component 3a)
- LOC123070351 (probable auxin efflux carrier component 8)
- LOC123071996 (probable auxin efflux carrier component 5a)
- LOC123074624 (probable auxin efflux carrier component 8)
- LOC123074884 (probable auxin efflux carrier component 9)
- LOC123078653 (auxin efflux carrier component 3a)
- LOC123080289 (probable auxin efflux carrier component 5a)
- LOC123086397 (probable auxin efflux carrier component 1b)
- LOC123091647 (probable auxin efflux carrier component 1b)
- LOC123096552 (probable auxin efflux carrier component 1b)
- LOC123099848 (probable auxin efflux carrier component 3b)
- LOC123107331 (probable auxin efflux carrier component 5b)
- LOC123107337 (probable auxin efflux carrier component 5b)
- LOC123107339 (probable auxin efflux carrier component 5b)
- LOC123116490 (probable auxin efflux carrier component 5b)
- LOC123116491 (probable auxin efflux carrier component 5b)
- LOC123116493 (probable auxin efflux carrier component 5b)
- LOC123116494 (probable auxin efflux carrier component 5b)
- LOC123125091 (probable auxin efflux carrier component 5b)
- LOC123125093 (probable auxin efflux carrier component 5b)
- LOC123125094 (probable auxin efflux carrier component 5b)
- LOC123125095 (probable auxin efflux carrier component 5b)
- LOC123128390 (auxin efflux carrier component 1a)
- LOC123138248 (auxin efflux carrier component 1a)
- LOC123145506 (auxin efflux carrier component 1a)
- LOC123147523 (probable auxin efflux carrier component 5c)
- LOC123149334 (auxin efflux carrier component 2)
- LOC123150018 (probable auxin efflux carrier component 1c)
- LOC123155680 (probable auxin efflux carrier component 9)
- LOC123156556 (probable auxin efflux carrier component 9)
- LOC123160434 (auxin efflux carrier component 2)
- LOC123161634 (probable auxin efflux carrier component 9)
- LOC123163736 (probable auxin efflux carrier component 5c)
- LOC123165857 (probable auxin efflux carrier component 1c)
- LOC123168350 (auxin efflux carrier component 2)
- LOC123171303 (probable auxin efflux carrier component 9)
- LOC123177414 (probable auxin efflux carrier component 3b)
- LOC543130 (probable auxin efflux carrier component 1c)

Identifier: 24.2.5.2.1
Parent bin: Solute transport > carrier-mediated transport > BART superfamily > AEC family
